Regulon: ORGLA09G0117400 targets
Species: Oryza glaberrima
Database: PlantRegMap
Method: promoter motif matches that lie in conserved elements or pass the FunTFBS conservation filter

Targets with a functional binding site (FunTFBS) (14):
EPlOGLG00000012316, ORGLA11G0190700, EPlOGLG00000035457, ORGLA07G0024200, EPlOGLG00000037166, EPlOGLG00000016144, EPlOGLG00000030940, EPlOGLG00000029693, ORGLA03G0165600, EPlOGLG00000027490, EPlOGLG00000007701, ORGLA01G0272500, ORGLA01G0194100, EPlOGLG00000020815

Targets with a motif in a conserved element (80):
EPlOGLG00000001031, EPlOGLG00000001050, EPlOGLG00000001169, EPlOGLG00000001440, EPlOGLG00000003003, EPlOGLG00000004330, EPlOGLG00000004670, EPlOGLG00000005193, EPlOGLG00000005759, EPlOGLG00000006077, EPlOGLG00000007954, EPlOGLG00000008185, EPlOGLG00000008907, EPlOGLG00000009155, EPlOGLG00000011532, EPlOGLG00000012860, EPlOGLG00000015052, EPlOGLG00000015979, EPlOGLG00000017071, EPlOGLG00000018785, EPlOGLG00000019863, EPlOGLG00000020107, EPlOGLG00000020113, EPlOGLG00000020560, EPlOGLG00000020796,
EPlOGLG00000021706, EPlOGLG00000021936, EPlOGLG00000025604, EPlOGLG00000026106, EPlOGLG00000026107, EPlOGLG00000026945, EPlOGLG00000027343, EPlOGLG00000028510, EPlOGLG00000029656, EPlOGLG00000030116, EPlOGLG00000034855, EPlOGLG00000035136, EPlOGLG00000036731, EPlOGLG00000039545, EPlOGLG00000040180, EPlOGLG00000040684, ORGLA01G0187900, ORGLA01G0189500, ORGLA01G0228200, ORGLA01G0315300, ORGLA02G0060800, ORGLA02G0064700, ORGLA02G0204300, ORGLA02G0273200, ORGLA02G0296200,
ORGLA03G0276100, ORGLA03G0395600, ORGLA03G0396500, ORGLA04G0223600, ORGLA04G0236000, ORGLA06G0002600, ORGLA06G0042000, ORGLA06G0058800, ORGLA06G0077000, ORGLA06G0206500, ORGLA06G0207100, ORGLA06G0234300, ORGLA06G0262400, ORGLA06G0266300, ORGLA06G0268300, ORGLA07G0143900, ORGLA07G0185400, ORGLA08G0034700, ORGLA08G0195900, ORGLA08G0207000, ORGLA08G0230500, ORGLA09G0040300, ORGLA10G0048100, ORGLA10G0089800, ORGLA10G0156500,
ORGLA10G0158300, ORGLA11G0194600, ORGLA11G0195400, ORGLA12G0161200, ORGLA12G0169300
